One subsystem of Gut microbiome atlas model msp_1148, a genome-scale metabolic model of unclassified Bacteroides (metagenomic species pangenome msp_1148): 8 reactions.
The model file names no subsystems; reactions are grouped by the subsystem or pathway that their identifiers have in BiGG, VMH, KEGG or MetaCyc, so a group may be only a fragment of its pathway.

1. sn-Glycero-3-phosphocholine glycerophosphohydrolase, EC 3.1.4.2, 3.1.4.46
   H2O + Glycerophosphocholine → Glycerol-3-phosphate + Choline  (cytosol)

2. sn-Glycero-3-phosphoethanolamine glycerophosphohydrolase, EC 3.1.4.2, 3.1.4.46
   H2O + Glycerophosphoethanolamine → Glycerol-3-phosphate + Aminoethanol  (cytosol)

3. Phosphatidylcholine cholinephosphohydrolase, EC 3.1.4.3
   H2O + Lecithin → Phosphocholine + 1,2-Diacyl-sn-glycerol  (cytosol)

4. CTP:phosphatidate cytidyltransferase, EC 2.7.7.41
   CTP + 1,2-diacyl-sn-glycerol 3-phosphate ⇌ PPi + CDP-diacylglycerol  (cytosol)

5. Phosphatidylglycerol cholinephosphohydrolase, EC 3.1.4.3
   H2O + Phosphatidylglycerol → Glycerol-3-phosphate + 1,2-Diacyl-sn-glycerol  (cytosol)

6. Phsophatidyl-L-serine carboxy-lyase, EC 4.1.1.65
   H+ + ps_BS → CO2 + Phosphatidylethanolamine  (cytosol)

7. Phosphatidylethanolamine cholinephosphohydrolase, EC 3.1.4.3
   H2O + H+ + Phosphatidylethanolamine → Phosphoethanolamine + 1,2-Diacyl-sn-glycerol  (cytosol)

8. cardiolipin synthase, EC 2.7.8.-
   2 Phosphatidylglycerol ⇌ Glycerol + Cardiolipin  (cytosol)

Subsystem: Glycerophospholipid metabolism